Adenosylcobalamin biosynthesis in Actibacterium atlanticum

Class: Cofactor biosynthesis. Proteins placed by automatic annotation (unreviewed entries).

Sub-pathway: cob(II)yrinate a,c-diamide from precorrin-2 (aerobic route)
Step 9 of 10: hydrogenobyrinic acid a,c-diamide synthase (glutamine-hydrolyzing) (EC 6.3.5.9). Genes: cobB (ATO10_12654, A0A058ZI80)
  hydrogenobyrinate + 2 L-glutamine + 2 ATP + 2 H2O = hydrogenobyrinate a,c-diamide + 2 L-glutamate + 2 ADP + 2 phosphate + 2 H(+) [RHEA:12544]

Sub-pathway: adenosylcobalamin from cob(II)yrinate a,c-diamide
Step 2 of 7: corrinoid adenosyltransferase (EC 2.5.1.17). Genes: ATO10_12714 (A0A058ZJ85)
  2 cob(II)yrinate a,c diamide + reduced [electron-transfer flavoprotein] + 2 ATP = 2 adenosylcob(III)yrinate a,c-diamide + 2 triphosphate + oxidized [electron-transfer flavoprotein] + 3 H(+) [RHEA:11528]
  2 cob(II)alamin + reduced [electron-transfer flavoprotein] + 2 ATP = 2 adenosylcob(III)alamin + 2 triphosphate + oxidized [electron-transfer flavoprotein] + 3 H(+) [RHEA:28671]
Step 2 of 7: corrinoid adenosyltransferase (EC 2.5.1.17). Genes: ATO10_15707 (A0A058ZGJ2)
  2 cob(II)alamin + reduced [electron-transfer flavoprotein] + 2 ATP = 2 adenosylcob(III)alamin + 2 triphosphate + oxidized [electron-transfer flavoprotein] + 3 H(+) [RHEA:28671]
  2 cob(II)yrinate a,c diamide + reduced [electron-transfer flavoprotein] + 2 ATP = 2 adenosylcob(III)yrinate a,c-diamide + 2 triphosphate + oxidized [electron-transfer flavoprotein] + 3 H(+) [RHEA:11528]
Step 5 of 7: adenosylcobinamide-phosphate guanylyltransferase (EC 2.7.7.62); adenosylcobinamide kinase (EC 2.7.1.156). Genes: ATO10_12739 (A0A058ZJ90)
  adenosylcob(III)inamide phosphate + GTP + H(+) = adenosylcob(III)inamide-GDP + diphosphate [RHEA:22712]
  adenosylcob(III)inamide + GTP = adenosylcob(III)inamide phosphate + GDP + H(+) [RHEA:15765]
  adenosylcob(III)inamide + ATP = adenosylcob(III)inamide phosphate + ADP + H(+) [RHEA:15769]
Step 7 of 7: adenosylcobinamide-GDP ribazoletransferase (EC 2.7.8.26). Genes: cobS (ATO10_12749, A0A058ZJC4)
  alpha-ribazole 5'-phosphate + adenosylcob(III)inamide-GDP = adenosylcob(III)alamin 5'-phosphate + GMP + H(+) [RHEA:23560]
  alpha-ribazole + adenosylcob(III)inamide-GDP = adenosylcob(III)alamin + GMP + H(+) [RHEA:16049]

Not placed at a step:
Member: threonine-phosphate decarboxylase (EC 4.1.1.81). Genes: ATO10_12719 (A0A058ZKF9)
  O-phospho-L-threonine + H(+) = (R)-1-aminopropan-2-yl phosphate + CO2 [RHEA:11492]
Other members. Genes: ATO10_12659 (A0A058ZI23), ATO10_12684 (A0A058ZI28), ATO10_12679 (A0A058ZI83), cobH (ATO10_12689, A0A058ZJ81), ATO10_12674 (A0A058ZJB2), cobD (ATO10_12724, A0A058ZJC1), ATO10_12669 (A0A058ZKF3), cobQ (ATO10_04552, A0A058ZNP9)
